One subsystem of EMBL GEMs Cedecea neteri SSMD04, a genome-scale metabolic model of Cedecea neteri SSMD04: 264 reactions and 15 genes (part 2 of 2).
The model file names no subsystems; reactions are grouped by the subsystem or pathway that their identifiers have in BiGG, VMH, KEGG or MetaCyc, so a group may be only a fragment of its pathway.

132. L-glutamate transport via diffusion (extracellular to periplasm)
   L-Glutamate [extracellular space] <-> L-Glutamate [periplasm]
   Genes: WP_038473998.1 or WP_038475320.1 or WP_038480972.1

133. Glyceraldehyde transport via diffusion (extracellular to periplasm)
   D-Glyceraldehyde [extracellular space] <-> D-Glyceraldehyde [periplasm]
   Genes: WP_038473998.1 or WP_038475320.1 or WP_038480972.1

134. Glycine betaine transport via diffusion (extracellular to periplasm)
   Glycine betaine [extracellular space] <-> Glycine betaine [periplasm]
   Genes: WP_038473998.1 or WP_038475320.1 or WP_038480972.1

135. Glycerol-2-phosphate transport via diffusion (extracellular to periplasm)
   Glycerol 2-phosphate [extracellular space] <-> Glycerol 2-phosphate [periplasm]
   Genes: WP_038473998.1 or WP_038475320.1 or WP_038480972.1

136. Glycerol-3-phosphate transport via diffusion (extracellular to periplasm)
   Glycerol 3-phosphate [extracellular space] <-> Glycerol 3-phosphate [periplasm]
   Genes: WP_038473998.1 or WP_038475320.1 or WP_038480972.1

137. D-glycerate transport via diffusion (extracellular to periplasm)
   (R)-Glycerate [extracellular space] <-> (R)-Glycerate [periplasm]
   Genes: WP_038473998.1 or WP_038475320.1 or WP_038480972.1

138. Glycolate transport via diffusion (extracellular to periplasm)
   Glycolate [extracellular space] <-> Glycolate [periplasm]
   Genes: WP_038473998.1 or WP_038475320.1 or WP_038480972.1

139. Glycerol transport via diffusion (extracellular to periplasm)
   Glycerol [extracellular space] <-> Glycerol [periplasm]
   Genes: WP_038473998.1 or WP_038475320.1 or WP_038477507.1 or WP_038479716.1 or WP_038480972.1

140. Glycine transport via diffusion (extracellular to periplasm)
   Glycine [extracellular space] <-> Glycine [periplasm]
   Genes: WP_038473998.1 or WP_038475320.1 or WP_038480972.1

141. GMP transport via diffusion (extracellular to periplasm)
   GMP [extracellular space] <-> GMP [periplasm]
   Genes: WP_038473998.1 or WP_038475320.1 or WP_038480972.1

142. Guanosine transport via diffusion (extracellular to periplasm)
   Guanosine [extracellular space] <-> Guanosine [periplasm]
   Genes: WP_038473998.1 or WP_038475320.1 or WP_038480972.1

143. Glutathione transport via diffusion (extracellular to periplasm)
   Reduced glutathione [extracellular space] <-> Reduced glutathione [periplasm]
   Genes: WP_038473998.1 or WP_038475320.1 or WP_038480972.1

144. GTP transport via diffusion (extracellular to periplasm)
   GTP [extracellular space] <-> GTP [periplasm]
   Genes: WP_038473998.1 or WP_038475320.1 or WP_038480972.1

145. Hydrogen peroxide transport via diffusion (external)
   Hydrogen peroxide [extracellular space] <-> Hydrogen peroxide [periplasm]
   Genes: WP_038473998.1 or WP_038475320.1 or WP_038480972.1

146. H2O transport via diffusion (extracellular to periplasm)
   H2O [extracellular space] <-> H2O [periplasm]
   Genes: WP_008456172.1 or WP_038473936.1 or WP_038473998.1 or WP_038475320.1 or WP_038477507.1 or WP_038479716.1 or WP_038480972.1 (can also be spontaneous)

147. H2s transport via diffusion (extracellular to periplasm)
   Hydrogen sulfide [extracellular space] <-> Hydrogen sulfide [periplasm]
   Genes: WP_038473998.1 or WP_038475320.1 or WP_038480972.1

148. Hydrogen transport via diffusion (extracellular to periplasm)
   H2 [extracellular space] <-> H2 [periplasm]
   Genes: WP_038473998.1 or WP_038475320.1 or WP_038477507.1 or WP_038479716.1 or WP_038480972.1

149. 3-hydroxycinnamic acid transport via diffusion (extracellular to periplasm)
   3-hydroxycinnamic acid [extracellular space] <-> 3-hydroxycinnamic acid [periplasm]
   Genes: WP_038473998.1 or WP_038475320.1 or WP_038480972.1

150. Mercury (Hg+2) transport via diffusion (extracellular to periplasm)
   Hg2+ [extracellular space] <-> Hg2+ [periplasm]
   Genes: WP_038473998.1 or WP_038475320.1 or WP_038480972.1

151. L-histidine transport via diffusion (extracellular to periplasm)
   L-Histidine [extracellular space] <-> L-Histidine [periplasm]
   Genes: WP_038473998.1 or WP_038475320.1 or WP_038480972.1

152. L-homoserine transport via diffusion (extracellular to periplasm)
   L-Homoserine [extracellular space] <-> L-Homoserine [periplasm]
   Genes: WP_038473998.1 or WP_038475320.1 or WP_038480972.1

153. 3-(3-hydroxyphenyl)propionate transport via diffusion (extracellular to periplasm)
   3-(3-hydroxy-phenyl)propionate [extracellular space] <-> 3-(3-hydroxy-phenyl)propionate [periplasm]
   Genes: WP_038473998.1 or WP_038475320.1 or WP_038480972.1

154. Proton transport via diffusion (extracellular to periplasm)
   H+ [extracellular space] <-> H+ [periplasm]
   Genes: WP_038473998.1 or WP_038475320.1 or WP_038477507.1 or WP_038479716.1 or WP_038480972.1

155. Hexanoate transport via diffusion (extracellular to periplasm)
   Hexanoate (n-C6:0) [extracellular space] <-> Hexanoate (n-C6:0) [periplasm]
   Genes: WP_038473998.1 or WP_038475320.1 or WP_038480972.1

156. Hypoxanthine transport via diffusion (extracellular to periplasm)
   Hypoxanthine [extracellular space] <-> Hypoxanthine [periplasm]
   Genes: WP_038473998.1 or WP_038475320.1 or WP_038477507.1 or WP_038479716.1 or WP_038480972.1

157. Citrate transport via diffusion extracellular to periplasm
   Isocitrate [extracellular space] <-> Isocitrate [periplasm]
   Genes: WP_038473469.1 or WP_038475146.1 or WP_038475320.1 or WP_038480972.1

158. L-idonate transport via diffusion (extracellular to periplasm)
   L-Idonate [extracellular space] <-> L-Idonate [periplasm]
   Genes: WP_038473998.1 or WP_038475320.1 or WP_038480972.1

159. L-isoleucine transport via diffusion (extracellular to periplasm)
   L-Isoleucine [extracellular space] <-> L-Isoleucine [periplasm]
   Genes: WP_038473998.1 or WP_038475320.1 or WP_038477507.1 or WP_038479716.1 or WP_038480972.1

160. IMP transport via diffusion (extracellular to periplasm)
   IMP [extracellular space] <-> IMP [periplasm]
   Genes: WP_038473998.1 or WP_038475320.1 or WP_038480972.1

161. Indole transport via diffusion (extracellular to periplasm)
   Indole [extracellular space] <-> Indole [periplasm]
   Genes: WP_038473998.1 or WP_038475320.1 or WP_038480972.1

162. Inositol transport via diffusion (extracellular to periplasm)
   Myo-Inositol [extracellular space] <-> Myo-Inositol [periplasm]
   Genes: WP_038473998.1 or WP_038475320.1 or WP_038480972.1

163. Isethionate transport via diffusion (extracellular to periplasm)
   Isethionic acid [extracellular space] <-> Isethionic acid [periplasm]
   Genes: WP_038473998.1 or WP_038475320.1 or WP_038477507.1 or WP_038479716.1 or WP_038480972.1

164. Potassium transport via diffusion (extracellular to periplasm)
   Potassium [extracellular space] <-> Potassium [periplasm]
   Genes: WP_038473998.1 or WP_038475320.1 or WP_038477507.1 or WP_038479716.1 or WP_038480972.1

165. L-alanyl-D-glutamate transport via diffusion (extracellular to periplasm)
   L-alanine-D-glutamate [extracellular space] <-> L-alanine-D-glutamate [periplasm]
   Genes: WP_038473998.1 or WP_038475320.1 or WP_038480972.1

166. L-alanyl-L-glutamate transport via diffusion (extracellular to periplasm)
   L-alanine-L-glutamate [extracellular space] <-> L-alanine-L-glutamate [periplasm]
   Genes: WP_038473998.1 or WP_038475320.1 or WP_038480972.1

167. Lactose transport via diffusion (extracellular to periplasm)
   Lactose [extracellular space] <-> Lactose [periplasm]
   Genes: WP_038473998.1 or WP_038475320.1 or WP_038480972.1

168. L-leucine transport via diffusion (extracellular to periplasm)
   L-Leucine [extracellular space] <-> L-Leucine [periplasm]
   Genes: WP_038473998.1 or WP_038475320.1 or WP_038477507.1 or WP_038479716.1 or WP_038480972.1

169. Lipoate transport via diffusion (extracellular to periplasm)
   Lipoate [extracellular space] <-> Lipoate [periplasm]
   Genes: WP_038473998.1 or WP_038475320.1 or WP_038480972.1

170. L-lactate transport via diffusion (extracellular to periplasm)
   L-Lactate [extracellular space] <-> L-Lactate [periplasm]
   Genes: WP_038473998.1 or WP_038475320.1 or WP_038480972.1

171. L-lysine transport via diffusion (extracellular to periplasm)
   L-Lysine [extracellular space] <-> L-Lysine [periplasm]
   Genes: WP_038473998.1 or WP_038475320.1 or WP_038477507.1 or WP_038479716.1 or WP_038480972.1

172. D-Malate transport via diffusion (extracellular to periplasm)
   D-Malate [extracellular space] <-> D-Malate [periplasm]
   Genes: WP_038473998.1 or WP_038475320.1 or WP_038480972.1

173. Malate transport via diffusion (extracellular to periplasm)
   L-Malate [extracellular space] <-> L-Malate [periplasm]
   Genes: WP_038473998.1 or WP_038475320.1 or WP_038480972.1

174. Mannose 6-phosphate transport via diffusion (extracellular to periplasm)
   D-Mannose 6-phosphate [extracellular space] <-> D-Mannose 6-phosphate [periplasm]
   Genes: WP_038473998.1 or WP_038475320.1 or WP_038480972.1

175. 2-O-alpha-mannosyl-D-glycerate transport via diffusion (extracellular to periplasm)
   2(alpha-D-Mannosyl)-D-glycerate [extracellular space] <-> 2(alpha-D-Mannosyl)-D-glycerate [periplasm]
   Genes: WP_038473998.1 or WP_038475320.1 or WP_038480972.1

176. D-mannose transport via diffusion (extracellular to periplasm)
   D-Mannose [extracellular space] <-> D-Mannose [periplasm]
   Genes: WP_038473998.1 or WP_038475320.1 or WP_038480972.1

177. Melibiose transport via diffusion (extracellular to periplasm)
   Melibiose [extracellular space] <-> Melibiose [periplasm]
   Genes: WP_038473998.1 or WP_038475320.1 or WP_038480972.1

178. Methanol transport via diffusion (extracellular to periplasm)
   Methanol [extracellular space] <-> Methanol [periplasm]
   Genes: WP_038473998.1 or WP_038475320.1 or WP_038477507.1 or WP_038479716.1 or WP_038480972.1

179. L-methionine S-oxide diffusion (extracellular)
   L-Methionine Sulfoxide [extracellular space] <-> L-Methionine Sulfoxide [periplasm]
   Genes: WP_038473998.1 or WP_038475320.1 or WP_038480972.1

180. L-methionine R-oxide diffusion (extracellular)
   L-methionine-R-sulfoxide [extracellular space] <-> L-methionine-R-sulfoxide [periplasm]
   Genes: WP_038473998.1 or WP_038475320.1 or WP_038480972.1

181. L-methionine transport via diffusion (extracellular to periplasm)
   L-Methionine [extracellular space] <-> L-Methionine [periplasm]
   Genes: WP_038473998.1 or WP_038475320.1 or WP_038480972.1

182. Magnesium (Mg+2) transport via diffusion (extracellular to periplasm)
   Magnesium [extracellular space] <-> Magnesium [periplasm]
   Genes: WP_038473998.1 or WP_038475320.1 or WP_038477507.1 or WP_038479716.1 or WP_038480972.1

183. Minocycline transport via diffusion (extracellular to periplasm)
   Minocycline [extracellular space] <-> Minocycline [periplasm]
   Genes: WP_038473998.1 or WP_038475320.1 or WP_038480972.1

184. Mannitol transport via diffusion (extracellular to periplasm)
   D-Mannitol [extracellular space] <-> D-Mannitol [periplasm]
   Genes: WP_038473998.1 or WP_038475320.1 or WP_038480972.1

185. Manganese (Mn+2) transport via diffusion (extracellular to periplasm)
   Mn2+ [extracellular space] <-> Mn2+ [periplasm]
   Genes: WP_038473998.1 or WP_038475320.1 or WP_038477507.1 or WP_038479716.1 or WP_038480972.1

186. Molybdate transport via diffusion (extracellular to periplasm)
   Molybdate [extracellular space] <-> Molybdate [periplasm]
   Genes: WP_038473998.1 or WP_038475320.1 or WP_038477507.1 or WP_038479716.1 or WP_038480972.1

187. Methanesulfonate transport via diffusion (extracellular to periplasm)
   Methanesulfonate [extracellular space] <-> Methanesulfonate [periplasm]
   Genes: WP_038473998.1 or WP_038475320.1 or WP_038477507.1 or WP_038479716.1 or WP_038480972.1

188. Nitrious oxide transport via diffusion (extracellular to periplasm)
   Nitrous oxide [extracellular space] <-> Nitrous oxide [periplasm]
   Genes: WP_038473998.1 or WP_038475320.1 or WP_038480972.1

189. Nicotinic acid transport via diffusion (extracellular to periplasm)
   Nicotinate [extracellular space] <-> Nicotinate [periplasm]
   Genes: WP_038473998.1 or WP_038475320.1 or WP_038480972.1

190. Sodium transport via diffusion (extracellular to periplasm)
   Sodium [extracellular space] <-> Sodium [periplasm]
   Genes: WP_038473998.1 or WP_038475320.1 or WP_038477507.1 or WP_038479716.1 or WP_038480972.1

191. Ammonia transport via diffusion (extracellular to periplasm)
   Ammonium [extracellular space] <-> Ammonium [periplasm]
   Genes: WP_038473998.1 or WP_038475320.1 or WP_038477507.1 or WP_038479716.1 or WP_038480972.1 (can also be spontaneous)

192. Nickel transport via diffusion (extracellular to periplasm)
   Nickel [extracellular space] <-> Nickel [periplasm]
   Genes: WP_038473998.1 or WP_038475320.1 or WP_038477507.1 or WP_038479716.1 or WP_038480972.1

193. NMN transport via diffusion (extracellular to periplasm)
   NMN [extracellular space] <-> NMN [periplasm]
   Genes: WP_038473998.1 or WP_038475320.1 or WP_038480972.1

194. Nitrite transport via diffusion (extracellular to periplasm)
   Nitrite [extracellular space] <-> Nitrite [periplasm]
   Genes: WP_038473998.1 or WP_038475320.1 or WP_038477507.1 or WP_038479716.1 or WP_038480972.1

195. Nitrate transport via diffusion (extracellular to periplasm)
   Nitrate [extracellular space] <-> Nitrate [periplasm]
   Genes: WP_038473998.1 or WP_038475320.1 or WP_038477507.1 or WP_038479716.1 or WP_038480972.1

196. Nitric oxide transport via diffusion (extracellular to periplasm)
   Nitric oxide [extracellular space] <-> Nitric oxide [periplasm]
   Genes: WP_038473998.1 or WP_038475320.1 or WP_038480972.1

197. Oxygen transport via diffusion (extracellular to periplasm)
   O2 [extracellular space] <-> O2 [periplasm]
   Genes: WP_038473998.1 or WP_038475320.1 or WP_038480972.1

198. Oxaloacetate transport via diffusion extracellular to periplasm, EC 5.3.2.2
   Oxaloacetate [extracellular space] <-> Oxaloacetate [periplasm]
   Genes: WP_038473469.1 or WP_038475146.1 or WP_038475320.1 or WP_038480972.1

199. Octanoate transport via diffusion (extracellular to periplasm)
   Octanoate (n-C8:0) [extracellular space] <-> Octanoate (n-C8:0) [periplasm]
   Genes: WP_038473998.1 or WP_038475320.1 or WP_038480972.1

200. Ornithine transport via diffusion (extracellular to periplasm)
   Ornithine [extracellular space] <-> Ornithine [periplasm]
   Genes: WP_038473998.1 or WP_038475320.1 or WP_038480972.1

201. Orotate transport via diffusion (extracellular to periplasm)
   Orotate [extracellular space] <-> Orotate [periplasm]
   Genes: WP_038473998.1 or WP_038475320.1 or WP_038480972.1

202. Phenethylacetaldehyde transport via diffusion (extracellular to periplasm)
   Phenylacetaldehyde [extracellular space] <-> Phenylacetaldehyde [periplasm]
   Genes: WP_038473998.1 or WP_038475320.1 or WP_038480972.1

203. Phenethylamine transport via diffusion (extracellular to periplasm)
   Phenethylamine [extracellular space] <-> Phenethylamine [periplasm]
   Genes: WP_038473998.1 or WP_038475320.1 or WP_038480972.1

204. L-phenylalanine transport via diffusion (extracellular to periplasm)
   L-Phenylalanine [extracellular space] <-> L-Phenylalanine [periplasm]
   Genes: WP_038473998.1 or WP_038475320.1 or WP_038480972.1

205. Phosphate transport via diffusion (extracellular to periplasm)
   Phosphate [extracellular space] <-> Phosphate [periplasm]
   Genes: WP_038473998.1 or WP_038475320.1 or WP_038477507.1 or WP_038479716.1 or WP_038480972.1

206. Pantothenate transport via diffusion (extracellular to periplasm)
   (R)-Pantothenate [extracellular space] <-> (R)-Pantothenate [periplasm]
   Genes: WP_038473998.1 or WP_038475320.1 or WP_038480972.1

207. Propanal transport via diffusion (extracellular to periplasm)
   Propanal [extracellular space] <-> Propanal [periplasm]
   Genes: WP_038473998.1 or WP_038475320.1 or WP_038480972.1

208. Propionate transport via diffusion
   Propionate (n-C3:0) [extracellular space] <-> Propionate (n-C3:0) [periplasm]
   Genes: WP_038473998.1 or WP_038475320.1 or WP_038477507.1 or WP_038479716.1 or WP_038480972.1

209. 3-phenylpropionate transport via diffusion (extracellular to periplasm)
   Phenylpropanoate [extracellular space] <-> Phenylpropanoate [periplasm]
   Genes: WP_038473998.1 or WP_038475320.1 or WP_038480972.1

210. Phosphonate transport via diffusion (extracellular to periplasm)
   Phosphonate [extracellular space] <-> Phosphonate [periplasm]
   Genes: WP_038473998.1 or WP_038475320.1 or WP_038480972.1

211. L-Prolinylglycine transport via diffusion (extracellular to periplasm)
   L-Prolinylglycine [extracellular space] <-> L-Prolinylglycine [periplasm]
   Genes: WP_038473998.1 or WP_038475320.1 or WP_038480972.1

212. L-proline transport via diffusion (extracellular to periplasm)
   L-Proline [extracellular space] <-> L-Proline [periplasm]
   Genes: WP_038473998.1 or WP_038475320.1 or WP_038480972.1

213. Phospho-L-serine transport via diffusion (extracellular to periplasm)
   O-Phospho-L-serine [extracellular space] <-> O-Phospho-L-serine [periplasm]
   Genes: WP_038473998.1 or WP_038475320.1 or WP_038480972.1

214. Putrescine transport via diffusion (extracellular to periplasm)
   Putrescine [extracellular space] <-> Putrescine [periplasm]
   Genes: WP_038473998.1 or WP_038475320.1 or WP_038480972.1

215. Pyruvate transport via diffusion (extracellular to periplasm)
   Pyruvate [extracellular space] <-> Pyruvate [periplasm]
   Genes: WP_038473998.1 or WP_038475320.1 or WP_038477507.1 or WP_038479716.1 or WP_038480972.1

216. Quinate transport via diffusion (extracellular to periplasm)
   Quinate [extracellular space] <-> Quinate [periplasm]
   Genes: WP_038473998.1 or WP_038475320.1 or WP_038480972.1

217. Ribose 5-phosphate transport via diffusion (extracellular to periplasm)
   Alpha-D-Ribose 5-phosphate [extracellular space] <-> Alpha-D-Ribose 5-phosphate [periplasm]
   Genes: WP_038473998.1 or WP_038475320.1 or WP_038480972.1

218. Raffinose transport transport via diffusion extracellular to periplasm
   Raffinose [extracellular space] <-> Raffinose [periplasm]
   Genes: WP_038473131.1 or WP_038473469.1 or WP_038473998.1 or WP_038475146.1 or WP_038475320.1 or WP_038480972.1

219. Ribose transport via diffusion (extracellular to periplasm)
   D-Ribose [extracellular space] <-> D-Ribose [periplasm]
   Genes: WP_038473998.1 or WP_038475320.1 or WP_038480972.1

220. Salicin transport transport via diffusion extracellular to periplasm
   Salicin [extracellular space] <-> Salicin [periplasm]
   Genes: WP_038473131.1 or WP_038473469.1 or WP_038473998.1 or WP_038475146.1 or WP_038475320.1 or WP_038480972.1

221. D-sorbitol transport via diffusion (extracellular to periplasm)
   D-Sorbitol [extracellular space] <-> D-Sorbitol [periplasm]
   Genes: WP_038473998.1 or WP_038475320.1 or WP_038480972.1

222. L-serine transport via diffusion (extracellular to periplasm)
   L-Serine [extracellular space] <-> L-Serine [periplasm]
   Genes: WP_038473998.1 or WP_038475320.1 or WP_038480972.1

223. Shikimate transport via diffusion (extracellular to periplasm)
   Shikimate [extracellular space] <-> Shikimate [periplasm]
   Genes: WP_038473998.1 or WP_038475320.1 or WP_038480972.1

224. Sulfite transport via diffusion (extracellular to periplasm)
   Sulfite [extracellular space] <-> Sulfite [periplasm]
   Genes: WP_038473998.1 or WP_038475320.1 or WP_038477507.1 or WP_038479716.1 or WP_038480972.1

225. Sulfate transport via diffusion (extracellular to periplasm)
   Sulfate [extracellular space] <-> Sulfate [periplasm]
   Genes: WP_038473998.1 or WP_038475320.1 or WP_038477507.1 or WP_038479716.1 or WP_038480972.1

226. Spermidine transport via diffusion (extracellular to periplasm)
   Spermidine [extracellular space] <-> Spermidine [periplasm]
   Genes: WP_038473998.1 or WP_038475320.1 or WP_038480972.1

227. Succinate transport via diffusion (extracellular to periplasm)
   Succinate [extracellular space] <-> Succinate [periplasm]
   Genes: WP_038473998.1 or WP_038475320.1 or WP_038480972.1

228. Sucrose transport transport via diffusion (extracellular to periplasm)
   Sucrose [extracellular space] <-> Sucrose [periplasm]
   Genes: WP_038472292.1 or WP_038473998.1 or WP_038475320.1 or WP_038480972.1

229. Sucrose transport via permease
   Sucrose [periplasm] -> Sucrose [cytosol]
   Genes: WP_038480165.1 or WP_038481379.1

230. Sulfoaceate transport via diffusion (extracellular to periplasm)
   Sulfoacetate [extracellular space] <-> Sulfoacetate [periplasm]
   Genes: WP_038473998.1 or WP_038475320.1 or WP_038477507.1 or WP_038479716.1 or WP_038480972.1

231. D Tagatose transport via diffusion extracellular to periplasm
   D-Tagatose [extracellular space] <-> D-Tagatose [periplasm]
   Genes: WP_038473469.1 or WP_038475146.1 or WP_038475320.1 or WP_038480972.1

232. D-tartrate transport via diffusion (extracellular to periplasm)
   D-tartrate [extracellular space] <-> D-tartrate [periplasm]
   Genes: WP_038473998.1 or WP_038475320.1 or WP_038480972.1

233. Tartrate transport via diffusion (extracellular to periplasm)
   L-tartrate [extracellular space] <-> L-tartrate [periplasm]
   Genes: WP_038473998.1 or WP_038475320.1 or WP_038480972.1

234. Taurine transport via diffusion (extracellular to periplasm)
   Taurine [extracellular space] <-> Taurine [periplasm]
   Genes: WP_038473998.1 or WP_038475320.1 or WP_038477507.1 or WP_038479716.1 or WP_038480972.1

235. Thiocyanate transport via diffusion (extracellular to periplasm)
   Thiocyanate [extracellular space] <-> Thiocyanate [periplasm]
   Genes: WP_038473998.1 or WP_038475320.1 or WP_038480972.1

236. Tetrathionate transport via diffusion extracellular to periplasm
   Tetrathionate [extracellular space] <-> Tetrathionate [periplasm]
   Genes: WP_038473469.1 or WP_038475146.1 or WP_038475320.1 or WP_038480972.1

237. Thymidine transport via diffusion (extracellular to periplasm)
   Thymidine [extracellular space] <-> Thymidine [periplasm]
   Genes: WP_038473998.1 or WP_038475320.1 or WP_038480972.1

238. Thiamine transport via diffusion (extracellular to periplasm)
   Thiamin [extracellular space] <-> Thiamin [periplasm]
   Genes: WP_038473998.1 or WP_038475320.1 or WP_038480972.1

239. Phospho-L-threonine transport via diffusion (extracellular to periplasm)
   L-Threonine O-3-phosphate [extracellular space] <-> L-Threonine O-3-phosphate [periplasm]
   Genes: WP_038473998.1 or WP_038475320.1 or WP_038480972.1

240. L-threonine transport via diffusion (extracellular to periplasm)
   L-Threonine [extracellular space] <-> L-Threonine [periplasm]
   Genes: WP_038473998.1 or WP_038475320.1 or WP_038480972.1

241. Thymine transport via diffusion (extracellular to periplasm)
   Thymine [extracellular space] <-> Thymine [periplasm]
   Genes: WP_038473998.1 or WP_038475320.1 or WP_038480972.1

242. Trimethylamine N-oxide transport via diffusion (extracellular to periplasm)
   Trimethylamine N-oxide [extracellular space] <-> Trimethylamine N-oxide [periplasm]
   Genes: WP_038473998.1 or WP_038475320.1 or WP_038480972.1

243. Trimethylamine transport via diffusion (extracellular to periplasm)
   Trimethylamine [extracellular space] <-> Trimethylamine [periplasm]
   Genes: WP_038473998.1 or WP_038475320.1 or WP_038480972.1

244. Trehalose transport via diffusion (extracellular to periplasm)
   Trehalose [extracellular space] <-> Trehalose [periplasm]
   Genes: WP_038473998.1 or WP_038475320.1 or WP_038480972.1

245. L-tryptophan transport via diffusion (extracellular to periplasm)
   L-Tryptophan [extracellular space] <-> L-Tryptophan [periplasm]
   Genes: WP_038473998.1 or WP_038475320.1 or WP_038480972.1

246. Thiosulfate transport via diffusion (extracellular to periplasm)
   Thiosulfate [extracellular space] <-> Thiosulfate [periplasm]
   Genes: WP_038473998.1 or WP_038475320.1 or WP_038477507.1 or WP_038479716.1 or WP_038480972.1

247. Tetracycline transport via diffusion (extracellular to periplasm)
   Tetracycline [extracellular space] <-> Tetracycline [periplasm]
   Genes: WP_038473998.1 or WP_038475320.1 or WP_038480972.1

248. Tyramine transport via diffusion (extracellular to periplasm)
   Tyramine [extracellular space] <-> Tyramine [periplasm]
   Genes: WP_038473998.1 or WP_038475320.1 or WP_038480972.1

249. Phopho-L-tyrosine transport via diffusion (extracellular to periplasm)
   Phosphotyrosine [extracellular space] <-> Phosphotyrosine [periplasm]
   Genes: WP_038473998.1 or WP_038475320.1 or WP_038480972.1

250. L-tyrosine transport via diffusion (extracellular to periplasm)
   L-Tyrosine [extracellular space] <-> L-Tyrosine [periplasm]
   Genes: WP_038473998.1 or WP_038475320.1 or WP_038480972.1

251. UDP-N-acetyl-D-glucosamine transport via diffusion (extracellular to periplasm)
   UDP-N-acetyl-D-glucosamine [extracellular space] <-> UDP-N-acetyl-D-glucosamine [periplasm]
   Genes: WP_038473998.1 or WP_038475320.1 or WP_038480972.1

252. UDP-N-acetyl-D-galactosamine transport via diffusion (extracellular to periplasm)
   UDP-N-acetyl-D-galactosamine [extracellular space] <-> UDP-N-acetyl-D-galactosamine [periplasm]
   Genes: WP_038473998.1 or WP_038475320.1 or WP_038480972.1

253. UDPgalactose transport via diffusion (extracellular to periplasm)
   UDPgalactose [extracellular space] <-> UDPgalactose [periplasm]
   Genes: WP_038473998.1 or WP_038475320.1 or WP_038480972.1

254. UDP-D-glucuronate transport via diffusion (extracellular to periplasm)
   UDP-D-glucuronate [extracellular space] <-> UDP-D-glucuronate [periplasm]
   Genes: WP_038473998.1 or WP_038475320.1 or WP_038480972.1

255. UDPglucose transport via diffusion (extracellular to periplasm)
   UDPglucose [extracellular space] <-> UDPglucose [periplasm]
   Genes: WP_038473998.1 or WP_038475320.1 or WP_038480972.1

256. UMP transport via diffusion (extracellular to periplasm)
   UMP [extracellular space] <-> UMP [periplasm]
   Genes: WP_038473998.1 or WP_038475320.1 or WP_038480972.1

257. Uracil transport via diffusion (extracellular to periplasm)
   Uracil [extracellular space] <-> Uracil [periplasm]
   Genes: WP_038473998.1 or WP_038475320.1 or WP_038480972.1

258. Urea transport via diffusion (extracellular to periplasm)
   Urea [extracellular space] <-> Urea [periplasm]
   Genes: WP_038473998.1 or WP_038475320.1 or WP_038480972.1

259. L-valine transport via diffusion (extracellular to periplasm)
   L-Valine [extracellular space] <-> L-Valine [periplasm]
   Genes: WP_038473998.1 or WP_038475320.1 or WP_038477507.1 or WP_038479716.1 or WP_038480972.1

260. Xanthine transport via diffusion (extracellular to periplasm)
   Xanthine [extracellular space] <-> Xanthine [periplasm]
   Genes: WP_038473998.1 or WP_038475320.1 or WP_038480972.1

261. XMP transport via diffusion (extracellular to periplasm)
   Xanthosine 5'-phosphate [extracellular space] <-> Xanthosine 5'-phosphate [periplasm]
   Genes: WP_038473998.1 or WP_038475320.1 or WP_038480972.1

262. Xanthosine transport via diffusion (extracellular to periplasm)
   Xanthosine [extracellular space] <-> Xanthosine [periplasm]
   Genes: WP_038473998.1 or WP_038475320.1 or WP_038480972.1

263. D-xylose transport via diffusion (extracellular to periplasm)
   D-Xylose [extracellular space] <-> D-Xylose [periplasm]
   Genes: WP_038473998.1 or WP_038475320.1 or WP_038480972.1

264. Zinc (Zn+2) transport via diffusion (extracellular to periplasm)
   Zinc [extracellular space] <-> Zinc [periplasm]
   Genes: WP_038473998.1 or WP_038475320.1 or WP_038477507.1 or WP_038479716.1 or WP_038480972.1

Subsystem: Transport, Outer Membrane Porin